Organism: Flavobacterium seoulense. Proteins placed by automatic annotation (unreviewed entries).

Sub-pathway: L-tryptophan from chorismate
Step 2 of 5: anthranilate phosphoribosyltransferase (EC 2.4.2.18). Genes: trpD (FEM21_22490, A0A066WL03)
  N-(5-phospho-beta-D-ribosyl)anthranilate + diphosphate = 5-phospho-alpha-D-ribose 1-diphosphate + anthranilate [RHEA:11768]
Step 3 of 5: phosphoribosylanthranilate isomerase (EC 5.3.1.24). Genes: trpF (FEM21_22520, A0A066WU87)
  N-(5-phospho-beta-D-ribosyl)anthranilate = 1-(2-carboxyphenylamino)-1-deoxy-D-ribulose 5-phosphate [RHEA:21540]
Step 4 of 5: indole-3-glycerol-phosphate synthase (EC 4.1.1.48). Genes: trpC (FEM21_22510, A0A066WPN3)
  1-(2-carboxyphenylamino)-1-deoxy-D-ribulose 5-phosphate + H(+) = (1S,2R)-1-C-(indol-3-yl)glycerol 3-phosphate + CO2 + H2O [RHEA:23476]
Step 5 of 5: tryptophan synthase (EC 4.2.1.20). Genes: trpA (FEM21_22550, A0A066WKJ5), trpB (FEM21_22530, A0A066WV30)
  (1S,2R)-1-C-(indol-3-yl)glycerol 3-phosphate + L-serine = D-glyceraldehyde 3-phosphate + L-tryptophan + H2O [RHEA:10532]

Pathway: L-tryptophan biosynthesis (amino-acid biosynthesis) in Flavobacterium seoulense.
